MapMan bin: RNA processing > RNA modification > acetylation > adaptor protein
Species: Citrus clementina
Database: MapMan bin assignment (PLAZA 5.0)
Identifier: 16.5.9.2
Parent bin: RNA processing > RNA modification > acetylation

Genes assigned to this bin (1):
- LOC18050514 (THUMP domain-containing protein 1)
